Menaquinone biosynthesis in Ammonifex thiophilus

Class: Quinol/quinone metabolism. Proteins placed by automatic annotation (unreviewed entries).

Sub-pathway: menaquinol from 1,4-dihydroxy-2-naphthoate
Step 2 of 2: demethylmenaquinone methyltransferase (EC 2.1.1.163). Genes: menG (DXX99_05440, A0A3D8P5D0)
  a 2-demethylmenaquinol + S-adenosyl-L-methionine = a menaquinol + S-adenosyl-L-homocysteine + H(+) [RHEA:42640]

Not placed at a step:
Member: aminodeoxyfutalosine synthase (EC 2.5.1.120). Genes: mqnE (DXX99_05455, A0A3D8P527)
  3-[(1-carboxyvinyl)-oxy]benzoate + S-adenosyl-L-methionine + H2O = 6-amino-6-deoxyfutalosine + hydrogencarbonate + L-methionine + H(+) [RHEA:33075]
Member: cyclic dehypoxanthinyl futalosine synthase (EC 1.21.98.1). Genes: mqnC (DXX99_05475, A0A3D8P4Z8)
  dehypoxanthine futalosine + S-adenosyl-L-methionine = cyclic dehypoxanthinylfutalosinate + 5'-deoxyadenosine + L-methionine + H(+) [RHEA:33083]
Member: 5,8-dihydroxy-2-naphthoate synthase (EC 4.1.99.29). Genes: mqnD (DXX99_06705, A0A3D8P2W3)
  cyclic dehypoxanthinylfutalosinate = 1,4-dihydroxy-6-naphthoate + dihydroxyacetone [RHEA:33087]
Member: chorismate dehydratase (EC 4.2.1.151). Genes: mqnA (DXX99_05470, A0A3D8P5Y7)
  chorismate = 3-[(1-carboxyvinyl)-oxy]benzoate + H2O [RHEA:40051]
